Protein lipoylation via endogenous pathway in Cupriavidus agavae

Class: Protein modification. Proteins placed by automatic annotation (unreviewed entries).

Sub-pathway: protein N(6)-(lipoyl)lysine from octanoyl-[acyl-carrier-protein]
Step 1 of 2: lipoyl(octanoyl) transferase (EC 2.3.1.181). Genes: lipB (EV147_2987, A0A4Q7RZ81)
  octanoyl-[ACP] + L-lysyl-[protein] = N(6)-octanoyl-L-lysyl-[protein] + holo-[ACP] + H(+) [RHEA:17665]
Step 2 of 2: lipoyl synthase (EC 2.8.1.8). Genes: lipA (EV147_2988, A0A4V2FGZ7)
  [[Fe-S] cluster scaffold protein carrying a second [4Fe-4S](2+) cluster] + N(6)-octanoyl-L-lysyl-[protein] + 2 oxidized [2Fe-2S]-[ferredoxin] + 2 S-adenosyl-L-methionine + 4 H(+) = [[Fe-S] cluster scaffold protein] + N(6)-[(R)-dihydrolipoyl]-L-lysyl-[protein] + 4 Fe(3+) + 2 hydrogen sulfide + 2 5'-deoxyadenosine + 2 L-methionine + 2 reduced [2Fe-2S]-[ferredoxin] [RHEA:16585]
